Organism: Setaria italica

Inferred computationally, by protein orthology, from the curated rice pathway; names of forms and residue numbers follow that pathway's proteins.

Steps (the source gives no order; links and order are inferred where one step's product is used by another):

Step 1: Influx of Al3+
Inputs: Al3+ [extracellular region]
Outputs: Al3+ [cytosol]
Catalysed by: LOC101781512 [plasma membrane], aluminum ion transmembrane transporter activity
Where:
  Al3+ = aluminium(3+)
Leads to: step 2

Step 2: Sequesteration of Al
Inputs: Al3+ [cytosol]
Outputs: Al3+ [plant-type vacuole lumen]
Catalysed by: SETIT_034614mg [plant-type vacuole membrane], ABC-type transporter activity

Step 3: Efflux of UDP-Glucose
Inputs: UDP-Glc [cytosol]
Outputs: UDP-Glc [extracellular region]
Catalysed by: STAR1:STAR2 [plasma membrane], UDP-glucose transmembrane transporter activity
Where:
  UDP-Glc = UDP-alpha-D-glucose(2-)
  STAR1:STAR2 = complex of Ghost homologue of STAR1, Homologues of STAR2
  Homologues of STAR2 = any of SETIT_0229432mg, LOC101762802

Step 4: Influx of Mg++
Inputs: Mg2+ [extracellular region]
Outputs: Mg2+ [cytosol]
Catalysed by: LOC101762874 [plasma membrane], magnesium ion transmembrane transporter activity

Step 5: Efflux of citrate
Inputs: CIT [cytosol]
Outputs: CIT [extracellular region]
Catalysed by: LOC101771859 [plasma membrane], citrate transmembrane transporter activity
Where:
  CIT = citrate(3-)

Participating genes (6): LOC101762802, LOC101762874, LOC101771859, LOC101781512, SETIT_0229432mg, SETIT_034614mg

Name of the pathway: Response to Aluminum stress
Plant Reactome R-SIT-9639136; GO: response to aluminum ion (GO:0010044)

Part of: Response to heavy metals